One subsystem of AGORA2 Enterococcus faecalis ERR2221234, a genome-scale metabolic model of Enterococcus faecalis ERR2221234, version 2.01: 48 reactions and 28 genes.

1. CDP-glycerol polyglycerophosphate glycerophosphotransferase
   N-Acetyl-beta-D-mannosaminyl-1,4-N-acetyl-D- glucosaminyldiphosphoundecaprenol + 45 CDPglycerol <-> 45 CMP + 45 H+ + Prenol-45n teichoic acid  (cytosol)
   Genes: unknown gene and ERR2221234.contigs.RAST.CDS.1467

2. D-alanine-polyphosphoribitol ligase
   45 D-alanine + 45 ATP + Prenol-45n teichoic acid -> 45 AMP + 45 H2O + 45 Diphosphate + Prenol-45n teichoic acid-alanine substituted  (cytosol)
   Genes: ERR2221234.contigs.RAST.CDS.2218 and ERR2221234.contigs.RAST.CDS.2215 and ERR2221234.contigs.RAST.CDS.2216 and ERR2221234.contigs.RAST.CDS.2217

3. Teichoic acid D-alanine substituted export
   Peptidoglycan polymer (n-1 subunits) + Prenol-45n teichoic acid-alanine substituted <-> glycerol teichoic acid (n=45), linked, D-ala substituted + Undecaprenyl phosphate  (cytosol)
   Genes: ERR2221234.contigs.RAST.CDS.2532 and ERR2221234.contigs.RAST.CDS.2533

4. UDP-N-acetylglucosamine:undecaprenylphosphate N-acetylglucosamine -1-phosphate transferase, EC 2.7.8.33
   UDP-N-acetyl-alpha-D-glucosamine(2-) + Undecaprenyl phosphate -> UMP + Undecaprenyl diphospho N-acetyl-glucosamine  (cytosol)
   Genes: ERR2221234.contigs.RAST.CDS.2521

5. Minor teichoic acid synthesis (n=30)
   H2O + 30 UDP-N-acetyl-D-galactosamine(2-) + 30 UDPglucose <-> minor teichoic acid (acetylgalactosamine glucose phosphate, n=30) + 30 UDP + 30 UMP  (cytosol)

6. phospho-N-acetylmuramoyl-pentapeptide-transferase (gamma-glutamate), EC 2.7.8.13
   UDP-N-acetylmuramoyl-L-alanyl-gamma-D-glutamyl-L-lysyl-D-alanyl-D-alanine + Undecaprenyl phosphate -> Undecaprenyl-diphospho-N-acetylmuramoyl-L-alanyl-gamma-D-glutamyl-L-lysyl-D-alanyl-D-alanine + UMP  (cytosol)
   Genes: ERR2221234.contigs.RAST.CDS.628

7. UDP-N-acetylglucosamine-N-acetylmuramyl-(pentapeptide)pyrophosphoryl-undecaprenol N-acetylglucosamine transferase, EC 2.4.1.227
   Undecaprenyl-diphospho-N-acetylmuramoyl-L-alanyl-gamma-D-glutamyl-L-lysyl-D-alanyl-D-alanine + UDP-N-acetyl-alpha-D-glucosamine(2-) -> H+ + Undecaprenyl-diphospho-N-acetylmuramoyl-(N-acetylglucosamine)-L-alanyl-gamma-D-glutamyl-L-lysyl-D-alanyl-D-alanine + UDP  (cytosol)
   Genes: ERR2221234.contigs.RAST.CDS.626

8. glutamine synthetase (uaaGgla), EC 6.3.1.2
   ATP + Ammonium + Undecaprenyl-diphospho-N-acetylmuramoyl-(N-acetylglucosamine)-L-alanyl-gamma-D-glutamyl-L-lysyl-D-alanyl-D-alanine -> ADP + H+ + phosphate + Undecaprenyl-diphospho-N-acetylmuramoyl-(N-acetylglucosamine)-L-alanyl-D-isoglutaminyl-L-lysyl-D-alanyl-D-alanine  (cytosol)
   Genes: ERR2221234.contigs.RAST.CDS.2554

9. phospho-N-acetylmuramoyl-pentapeptide-transferase (meso-2,6-diaminopimelate), EC 2.7.8.13
   Undecaprenyl phosphate + UDP-N-acetylmuramoyl-L-alanyl-D-glutamyl-meso-2,6-diaminopimeloyl-D-alanyl-D-alanine -> Undecaprenyl-diphospho-N-acetylmuramoyl-L-alanyl-D-glutamyl-meso-2,6-diaminopimeloyl-D-alanyl-D-alanine + UMP  (cytosol)
   Genes: ERR2221234.contigs.RAST.CDS.628

10. UDP-N-acetylglucosamine-N-acetylmuramyl-(pentapeptide)pyrophosphoryl-undecaprenol N-acetylglucosamine transferase, EC 2.4.1.227
   UDP-N-acetyl-alpha-D-glucosamine(2-) + Undecaprenyl-diphospho-N-acetylmuramoyl-L-alanyl-D-glutamyl-meso-2,6-diaminopimeloyl-D-alanyl-D-alanine -> H+ + Undecaprenyl-diphospho-N-acetylmuramoyl-(N-acetylglucosamine)-L-ala-D-glu-meso-2,6-diaminopimeloyl-D-ala-D-ala + UDP  (cytosol)
   Genes: ERR2221234.contigs.RAST.CDS.626

11. glutamine synthetase (uaagmda), EC 6.3.1.2
   ATP + Ammonium + Undecaprenyl-diphospho-N-acetylmuramoyl-(N-acetylglucosamine)-L-ala-D-glu-meso-2,6-diaminopimeloyl-D-ala-D-ala -> ADP + H+ + phosphate + Undecaprenyl-diphospho-N-acetylmuramoyl-(N-acetylglucosamine)-L-alanyl-D-glutaminyl-meso-2,6-diaminopimeloyl-D-alanyl-D-alanine  (cytosol)
   Genes: ERR2221234.contigs.RAST.CDS.2554

12. Peptidoglycan subunit synthesis
   Peptidoglycan polymer (n-1 subunits) + H+ + Undecaprenyl-diphospho-N-acetylmuramoyl-(N-acetylglucosamine)-L-ala-D-glu-meso-2,6-diaminopimeloyl-D-ala-D-ala -> Peptidoglycan polymer (n subunits) + CO2 + Undecaprenyl diphosphate  (cytosol)
   Genes: ERR2221234.contigs.RAST.CDS.1444 or ERR2221234.contigs.RAST.CDS.1315 or ERR2221234.contigs.RAST.CDS.2413

13. undecaprenyl-diphosphatase, EC 3.6.1.27
   H2O + Undecaprenyl diphosphate -> H+ + phosphate + Undecaprenyl phosphate  (cytosol)
   Genes: ERR2221234.contigs.RAST.CDS.1891

14. Teichoic acid glucose substituted export
   Peptidoglycan polymer (n-1 subunits) + Prenol-45n teichoic acid-glucose substituted <-> glycerol teichoic acid (n=45), linked, glucose substituted + Undecaprenyl phosphate  (cytosol)
   Genes: ERR2221234.contigs.RAST.CDS.2532 and ERR2221234.contigs.RAST.CDS.2533

15. Teichoic acid unsubstituted export
   Peptidoglycan polymer (n-1 subunits) + Prenol-45n teichoic acid <-> glycerol teichoic acid (n=45), linked, unsubstituted + Undecaprenyl phosphate  (cytosol)
   Genes: ERR2221234.contigs.RAST.CDS.2532 and ERR2221234.contigs.RAST.CDS.2533

16. Polyglycerol-phosphate alpha-glucosyltransferase
   Prenol-45n teichoic acid + 45 UDPglucose <-> 45 H+ + Prenol-45n teichoic acid-glucose substituted + 45 UDP  (cytosol)

17. Ethanolamine ammonia-lyase, EC 4.3.1.7
   Ethanolamine -> Acetaldehyde + Ammonium  (cytosol)
   Genes: ERR2221234.contigs.RAST.CDS.2134 or ERR2221234.contigs.RAST.CDS.2133

18. glucosamine-1-phosphate N-acetyltransferase, EC 2.3.1.157
   Acetyl-CoA + D-Glucosamine 1-phosphate -> N-Acetyl-D-glucosamine 1-phosphate + CoA + H+  (cytosol)
   Genes: ERR2221234.contigs.RAST.CDS.1187 and ERR2221234.contigs.RAST.CDS.1187

19. glutamine synthetase (uaaAgld), EC 6.3.1.2
   ATP + Ammonium + Undecaprenyl-diphospho-N-acetylmuramoyl-(N-acetylglucosamine)-L-alanyl-D-glutamyl-L-lysyl-D-alanyl-D-alanine -> ADP + H+ + phosphate + Undecaprenyl-diphospho-N-acetylmuramoyl-(N-acetylglucosamine)-L-alanyl-D-glutaminyl-L-lysyl-D-alanyl-D-alanine  (cytosol)
   Genes: ERR2221234.contigs.RAST.CDS.2554

20. Hexadecanoyl(palmitoyl)-glycerol-3-phosphate O-acyltransferase
   Glycerol 3-phosphate + fa6coa,Iso-C16:0 CoA Isohexadecanoyl-CoA <-> 1-hexadecanoyl-sn-glycerol 3-phosphate + CoA  (cytosol)
   Genes: ERR2221234.contigs.RAST.CDS.2768 and ERR2221234.contigs.RAST.CDS.2145

21. phosphoglucosamine mutase, EC 5.4.2.10
   D-Glucosamine 1-phosphate <-> D-Glucosamine 6-phosphate  (cytosol)
   Genes: ERR2221234.contigs.RAST.CDS.1318 or ERR2221234.contigs.RAST.CDS.1905 or ERR2221234.contigs.RAST.CDS.2558

22. Stearoyl-glycerol-3-phosphate O-acyltransferase
   Glycerol 3-phosphate + Stearoyl-CoA (n-C18:0CoA) -> 1-octadecanoyl-sn-glycerol 3-phosphate + CoA  (cytosol)
   Genes: ERR2221234.contigs.RAST.CDS.2768 and ERR2221234.contigs.RAST.CDS.2145

23. Tetradecanoyl-CoA(myristoyl)-glycerol-3-phosphate O-acyltransferase
   Glycerol 3-phosphate + Tetradecanoyl-CoA (n-C14:0CoA) <-> 1-tetradecanoyl-sn-glycerol 3-phosphate + CoA  (cytosol)
   Genes: ERR2221234.contigs.RAST.CDS.2768 and ERR2221234.contigs.RAST.CDS.2145

24. DTDP-4-Dehydrorhamnose 3, 5-Epimerase, EC 5.1.3.13
   dTDP-4-dehydro-6-deoxy-alpha-D-glucose(2-) -> dTDP-4-dehydro-6-deoxy-L-mannose(2-)  (cytosol)
   Genes: ERR2221234.contigs.RAST.CDS.2526

25. Myristoyl-lipoteichoic acid synthesis n=24 unlinked D-alanine substituted
   24 D-alanine + 24 ATP + Myristoyllipoteichoic acid (n=24), linked, unsubstituted -> 24 AMP + 24 H2O + Myristoyllipoteichoic acid (n=24), linked, D-alanine substituted + 24 Diphosphate  (cytosol)
   Genes: ERR2221234.contigs.RAST.CDS.2215

26. Palmitoyl-lipoteichoic acid synthesis n=24 unlinked D-alanine substituted
   24 D-alanine + 24 ATP + Palmitoyllipoteichoic acid (n=24), linked, unsubstituted -> 24 AMP + 24 H2O + Palmitoyllipoteichoic acid (n=24), linked, D-alanine substituted + 24 Diphosphate  (cytosol)
   Genes: ERR2221234.contigs.RAST.CDS.2215

27. Stearoyl-lipoteichoic acid synthesis n=24 unlinked D-alanine substituted
   24 D-alanine + 24 ATP + Stearoyllipoteichoic acid (n=24), linked, unsubstituted -> 24 AMP + 24 H2O + 24 Diphosphate + Stearoyllipoteichoic acid (n=24), linked, D-alanine substituted  (cytosol)
   Genes: ERR2221234.contigs.RAST.CDS.2215

28. Anteisopentadecanoyl-lipoteichoic acid synthesis n=24 unlinked D-alanine substituted
   Anteisopentadecanoyllipoteichoic acid (n=24), linked, unsubstituted + 24 D-alanine + 24 ATP -> Anteisopentadecanoyllipoteichoic acid (n=24), linked, D-alanine substituted + 24 AMP + 24 H2O + 24 Diphosphate  (cytosol)
   Genes: ERR2221234.contigs.RAST.CDS.2215

29. Anteisoheptadecanoyl-lipoteichoic acid synthesis n=24 unlinked D-alanine substituted
   Anteisoheptadecanoyllipoteichoic acid (n=24), linked, unsubstituted + 24 D-alanine + 24 ATP -> Anteisoheptadecanoyllipoteichoic acid (n=24), linked, D-alanine substituted + 24 AMP + 24 H2O + 24 Diphosphate  (cytosol)
   Genes: ERR2221234.contigs.RAST.CDS.2215

30. Isotetradecanoyl-lipoteichoic acid synthesis n=24 unlinked D-alanine substituted
   24 D-alanine + 24 ATP + Isotetradecanoyllipoteichoic acid (n=24), linked, unsubstituted -> 24 AMP + 24 H2O + Isotetradecanoyllipoteichoic acid (n=24), linked, D-alanine substituted + 24 Diphosphate  (cytosol)
   Genes: ERR2221234.contigs.RAST.CDS.2215

31. Isopentadecanoyl-lipoteichoic acid synthesis n=24 unlinked D-alanine substituted
   24 D-alanine + 24 ATP + Isopentadecanoyllipoteichoic acid (n=24), linked, unsubstituted -> 24 AMP + 24 H2O + Isopentadecanoyllipoteichoic acid (n=24), linked, D-alanine substituted + 24 Diphosphate  (cytosol)
   Genes: ERR2221234.contigs.RAST.CDS.2215

32. Isohexadecanoyl-lipoteichoic acid synthesis n=24 unlinked D-alanine substituted
   24 D-alanine + 24 ATP + Isohexadecanoyllipoteichoic acid (n=24), linked, unsubstituted -> 24 AMP + 24 H2O + Isohexadecanoyllipoteichoic acid (n=24), linked, D-alanine substituted + 24 Diphosphate  (cytosol)
   Genes: ERR2221234.contigs.RAST.CDS.2215

33. Isoheptadecanoyl-lipoteichoic acid synthesis n=24 unlinked D-alanine substituted
   24 D-alanine + 24 ATP + Isoheptadecanoyllipoteichoic acid (n=24), linked, unsubstituted -> 24 AMP + 24 H2O + Isoheptadecanoyllipoteichoic acid (n=24), linked, D-alanine substituted + 24 Diphosphate  (cytosol)
   Genes: ERR2221234.contigs.RAST.CDS.2215

34. myristoyl-lipoteichoic acid synthesis (n=24), linked, N-acetylglucosamine substituted, EC 2.7.8.-
   Myristoyllipoteichoic acid (n=24), linked, unsubstituted + 24 UDP-N-acetyl-alpha-D-glucosamine(2-) <-> 24 H+ + Myristoyllipoteichoic acid (n=24), linked, N-acetyl-D-glucosamine + 24 UDP  (cytosol)
   Genes: ERR2221234.contigs.RAST.CDS.2521

35. palmitoyl-lipoteichoic acid synthesis (n=24), linked, N-acetylglucosamine substituted, EC 2.7.8.-
   Palmitoyllipoteichoic acid (n=24), linked, unsubstituted + 24 UDP-N-acetyl-alpha-D-glucosamine(2-) <-> 24 H+ + Palmitoyllipoteichoic acid (n=24), linked, N-acetyl-D-glucosamine + 24 UDP  (cytosol)
   Genes: ERR2221234.contigs.RAST.CDS.2521

36. stearoyl-lipoteichoic acid synthesis (n=24), linked, N-acetylglucosamine substituted, EC 2.7.8.-
   Stearoyllipoteichoic acid (n=24), linked, unsubstituted + 24 UDP-N-acetyl-alpha-D-glucosamine(2-) <-> 24 H+ + Stearoyllipoteichoic acid (n=24), linked, N-acetyl-D-glucosamine + 24 UDP  (cytosol)
   Genes: ERR2221234.contigs.RAST.CDS.2521

37. anteisopentadecanoyl-lipoteichoic acid synthesis (n=24), linked, N-acetylglucosamine substituted, EC 2.7.8.-
   Anteisopentadecanoyllipoteichoic acid (n=24), linked, unsubstituted + 24 UDP-N-acetyl-alpha-D-glucosamine(2-) <-> Anteisopentadecanoyllipoteichoic acid (n=24), linked, N-acetyl-D-glucosamine + 24 H+ + 24 UDP  (cytosol)
   Genes: ERR2221234.contigs.RAST.CDS.2521

38. anteisoheptadecanoyl-lipoteichoic acid synthesis (n=24), linked, N-acetylglucosamine substituted, EC 2.7.8.-
   Anteisoheptadecanoyllipoteichoic acid (n=24), linked, unsubstituted + 24 UDP-N-acetyl-alpha-D-glucosamine(2-) <-> Anteisoheptadecanoyllipoteichoic acid (n=24), linked, N-acetyl-D-glucosamine + 24 H+ + 24 UDP  (cytosol)
   Genes: ERR2221234.contigs.RAST.CDS.2521

39. isotetradecanoyl-lipoteichoic acid synthesis (n=24), linked, N-acetylglucosamine substituted, EC 2.7.8.-
   Isotetradecanoyllipoteichoic acid (n=24), linked, unsubstituted + 24 UDP-N-acetyl-alpha-D-glucosamine(2-) <-> 24 H+ + Isotetradecanoyllipoteichoic acid (n=24), linked, N-acetyl-D-glucosamine + 24 UDP  (cytosol)
   Genes: ERR2221234.contigs.RAST.CDS.2521

40. isopentadecanoyl-lipoteichoic acid synthesis (n=24), linked, N-acetylglucosamine substituted, EC 2.7.8.-
   Isopentadecanoyllipoteichoic acid (n=24), linked, unsubstituted + 24 UDP-N-acetyl-alpha-D-glucosamine(2-) <-> 24 H+ + Isopentadecanoyllipoteichoic acid (n=24), linked, N-acetyl-D-glucosamine + 24 UDP  (cytosol)
   Genes: ERR2221234.contigs.RAST.CDS.2521

41. isohexadecanoyl-lipoteichoic acid synthesis (n=24), linked, N-acetylglucosamine substituted, EC 2.7.8.-
   Isohexadecanoyllipoteichoic acid (n=24), linked, unsubstituted + 24 UDP-N-acetyl-alpha-D-glucosamine(2-) <-> 24 H+ + Isohexadecanoyllipoteichoic acid (n=24), linked, N-acetyl-D-glucosamine + 24 UDP  (cytosol)
   Genes: ERR2221234.contigs.RAST.CDS.2521

42. isoheptadecanoyl-lipoteichoic acid synthesis (n=24), linked, N-acetylglucosamine substituted, EC 2.7.8.-
   Isoheptadecanoyllipoteichoic acid (n=24), linked, unsubstituted + 24 UDP-N-acetyl-alpha-D-glucosamine(2-) <-> 24 H+ + Isoheptadecanoyllipoteichoic acid (n=24), linked, N-acetyl-D-glucosamine + 24 UDP  (cytosol)
   Genes: ERR2221234.contigs.RAST.CDS.2521

43. UDP-N-acetylenolpyruvoylglucosamine reductase, EC 1.1.1.158
   H+ + NADPH + UDP-N-acetyl-3-O-(1-carboxyvinyl)-D-glucosamine -> NADP+ + UDP-N-acetylmuramate  (cytosol)
   Genes: ERR2221234.contigs.RAST.CDS.2203

44. UDP-N-acetylmuramoyl-L-alanine synthetase, EC 6.3.2.8
   L-alanine + ATP + UDP-N-acetylmuramate -> ADP + H+ + phosphate + UDP-N-acetylmuramoyl-L-alanine  (cytosol)
   Genes: ERR2221234.contigs.RAST.CDS.2727

45. UDP-N-acetylmuramoyl-L-alanyl-D-glutamate synthetase, EC 6.3.2.9
   ATP + D-Glutamate + UDP-N-acetylmuramoyl-L-alanine -> ADP + H+ + phosphate + UDP-N-acetylmuramoyl-L-alanyl-D-glutamate  (cytosol)
   Genes: ERR2221234.contigs.RAST.CDS.627

46. UDP-N-acetylmuramoyl-L-alanyl-D-glutamyl-meso-2,6-diaminopimelate synthetase, EC 6.3.2.13
   meso-2,6-Diaminoheptanedioate + ATP + UDP-N-acetylmuramoyl-L-alanyl-D-glutamate -> ADP + H+ + phosphate + UDP-N-acetylmuramoyl-L-alanyl-D-gamma-glutamyl-meso-2,6-diaminopimelate  (cytosol)

47. UDP-N-acetylmuramoyl-L-alanyl-D-glutamyl-meso-2,6-diaminopimeloyl-D-alanyl-D-alanine synthetase, EC 6.3.2.15
   D-Alanyl-D-alanine + ATP + UDP-N-acetylmuramoyl-L-alanyl-D-gamma-glutamyl-meso-2,6-diaminopimelate -> ADP + H+ + phosphate + UDP-N-acetylmuramoyl-L-alanyl-D-glutamyl-meso-2,6-diaminopimeloyl-D-alanyl-D-alanine  (cytosol)

48. Undecaprenyl diphosphate synthase, EC 2.5.1.31
   Farnesyl diphosphate + 8 Isopentenyl diphosphate -> 8 Diphosphate + Undecaprenyl diphosphate  (cytosol)
   Genes: ERR2221234.contigs.RAST.CDS.1846

Genes: ERR2221234.contigs.RAST.CDS.2521, ERR2221234.contigs.RAST.CDS.2218, ERR2221234.contigs.RAST.CDS.2215, ERR2221234.contigs.RAST.CDS.2216, ERR2221234.contigs.RAST.CDS.2217, ERR2221234.contigs.RAST.CDS.1467, ERR2221234.contigs.RAST.CDS.2134, ERR2221234.contigs.RAST.CDS.2133, ERR2221234.contigs.RAST.CDS.1187, ERR2221234.contigs.RAST.CDS.2554, ERR2221234.contigs.RAST.CDS.2768, ERR2221234.contigs.RAST.CDS.2145, ERR2221234.contigs.RAST.CDS.628, ERR2221234.contigs.RAST.CDS.1444, ERR2221234.contigs.RAST.CDS.1315, ERR2221234.contigs.RAST.CDS.2413, ERR2221234.contigs.RAST.CDS.1318, ERR2221234.contigs.RAST.CDS.1905, ERR2221234.contigs.RAST.CDS.2558, ERR2221234.contigs.RAST.CDS.2526, ERR2221234.contigs.RAST.CDS.2532, ERR2221234.contigs.RAST.CDS.2533, ERR2221234.contigs.RAST.CDS.626, ERR2221234.contigs.RAST.CDS.627, ERR2221234.contigs.RAST.CDS.2727, ERR2221234.contigs.RAST.CDS.2203, ERR2221234.contigs.RAST.CDS.1891, ERR2221234.contigs.RAST.CDS.1846

Subsystem: Cell wall biosynthesis